Organism: Brevundimonas basaltis. Proteins placed by automatic annotation (unreviewed entries).

Sub-pathway: FMN from riboflavin (ATP route)
Step 1 of 1: riboflavin kinase (EC 2.7.1.26); FAD synthase (EC 2.7.7.2). Genes: HNQ67_001957 (A0A7W8I0E2)
  riboflavin + ATP = FMN + ADP + H(+) [RHEA:14357]
  FMN + ATP + H(+) = FAD + diphosphate [RHEA:17237]

Pathway: FMN biosynthesis (cofactor biosynthesis) in Brevundimonas basaltis.
